# Migut.N01802 targets

Organism: Mimulus guttatus
Source: PlantRegMap
Method: promoter motif matches that lie in conserved elements or pass the FunTFBS conservation filter

Targets with a functional binding site (FunTFBS) (9):
Migut.G00420, Migut.J01287, Migut.E00904, Migut.O00229, Migut.I01110, Migut.N01918, Migut.L00506, Migut.M01366, Migut.M01251

Targets with a motif in a conserved element (43):
Migut.K00086, Migut.J01358, Migut.K00837, Migut.N01197, Migut.N02563, Migut.C00738, Migut.K00172, Migut.B01742, Migut.L01683, Migut.D01402, Migut.B00414, Migut.J01272, Migut.N03130, Migut.G00349, Migut.I01166, Migut.G00733, Migut.C00073, Migut.D01330, Migut.B00159, Migut.N01870, Migut.D01841, Migut.F01470, Migut.E01698, Migut.F01146, Migut.N00527,
Migut.O00425, Migut.D01081, Migut.B00883, Migut.H00286, Migut.K00643, Migut.J01626, Migut.F02094, Migut.J01801, Migut.O00478, Migut.D01403, Migut.D01389, Migut.B01076, Migut.D01388, Migut.D01300, Migut.J00353, Migut.N02969, Migut.D01404, Migut.L01264
